# Other types of O-glycan biosynthesis - Cucumis sativus (cucumber)
KEGG pathway csv00514
Organism: Cucumis sativus (cucumber) (Eukaryotes > Plants > Eudicots > Cucumber family)
The steps and any description are KEGG's general ones. This genome's genes are matched to them by orthology.
Class: Metabolism > Glycan biosynthesis and metabolism

O-linked glycosylation is the attachment of monosaccharides to the hydroxyl groups of amino acids, mostly serine and threonine, and is found in eukaryotes, archaea and bacteria. O-glycans exhibit diverse types of modifications where the innermost monosaccharide is N-acetylgalactosamine (map00512), mannose in mammals (map00515), and others (this map) including N-acetylglucosamine, fucose, glucose, galactose, mannose in yeast and arabinose in plants.

## Reactions
- GDP-L-fucose + [Protein]-L-serine <=> GDP + G13052 (R09295, EC 2.4.1.221). Catalysed by peptide-O-fucosyltransferase: 101202868, 101208722.
- UDP-N-acetyl-D-glucosamine + [Protein]-L-serine <=> UDP + G12573 (R09304, EC 2.4.1.255). Catalysed by protein O-GlcNAc transferase: 101215452, 101217983.

## Other genes on the map
- 101221472: peptidyl serine alpha-galactosyltransferase [K20781; EC 2.4.1.-]
- 101207236: hydroxyproline O-arabinosyltransferase 3 [K20782; EC 2.4.2.58]
- 101214063: hydroxyproline O-arabinosyltransferase 1 [K20782; EC 2.4.2.58]
- 101220530: hydroxyproline O-arabinosyltransferase 3 [K20782; EC 2.4.2.58]
- 101205922: arabinosyltransferase RRA2 [K20783; EC 2.4.2.-]
- 101214097: arabinosyltransferase RRA3 [K20783; EC 2.4.2.-]
- 101203732: arabinosyltransferase XEG113 [K20784; EC 2.4.2.-]
